Glycerophospholipid metabolism in Thermosphaera aggregans DSM 11486
Subsystem of KBase model GCF_000092185.1, a genome-scale metabolic model of Thermosphaera aggregans DSM 11486. It holds 47 reactions and 1 gene.
The model file names no subsystems; reactions are grouped by the subsystem or pathway that their identifiers have in BiGG, VMH, KEGG or MetaCyc, so a group may be only a fragment of its pathway.

reaction | equation | compartment | EC | gene rule | PMID
Lysophospholipase L1 (2-acylglycerophosphoethanolamine, n-C16:1) (periplasm) | H2O + 1-Acyl-sn-glycero-3-phosphoethanolamine hexadec-9-enoyl <=> H+ + Glycerophosphoethanolamine + hexadecenoate | cytosol | 3.1.1.5 | TAGG_RS02610 | -
Lysophospholipase L2 (2-acylglycerophosphoethanolamine, n-C12:0) | H2O + 2-Acyl-sn-glycero-3-phosphoethanolamine dodecanoyl <=> H+ + Glycerophosphoethanolamine + ddca | cytosol | 3.1.1.5 | TAGG_RS02610 | -
Lysophospholipase L1 (2-acylglycerophosphoethanolamine, n-C18:1) (periplasm) | H2O + L-2-Lysophosphatidylethanolamine <=> H+ + Glycerophosphoethanolamine + octadecenoate | cytosol | 3.1.1.5 | TAGG_RS02610 | -
Lysophospholipase L2 (2-acylglycerophosphoethanolamine, n-C16:0) | H2O + 2-Acyl-sn-glycero-3-phosphoethanolamine (n-C16:0) <=> H+ + Palmitate + Glycerophosphoethanolamine | cytosol | 3.1.1.5 | TAGG_RS02610 | -
Lysophospholipase L1 (2-acylglycerophosphotidate, n-C16:0) (periplasm) | H2O + 1-hexadecanoyl-sn-glycerol 3-phosphate <=> 2 H+ + Glycerol-3-phosphate + Palmitate | cytosol | 3.1.1.5 | TAGG_RS02610 | -
Lysophospholipase L2 (2-acylglycerophosphotidate, n-C12:0) | H2O + 2-dodecanoyl-sn-glycerol 3-phosphate <=> 2 H+ + Glycerol-3-phosphate + ddca | cytosol | 3.1.1.5 | TAGG_RS02610 | -
Lysophospholipase L1 (2-acylglycerophosphotidate, n-C12:0) (periplasm) | H2O + 1-dodecanoyl-sn-glycerol 3-phosphate <=> H+ + Glycerol-3-phosphate + ddca | cytosol | 3.1.1.5 | TAGG_RS02610 | -
Lysophospholipase L2 (2-acylglycerophosphotidate, n-C18:1) | H2O + 2-octadec-11-enoyl-sn-glycerol 3-phosphate <=> 2 H+ + Glycerol-3-phosphate + octadecenoate | cytosol | 3.1.1.5 | TAGG_RS02610 | -
Lysophospholipase L1 (2-acylglycerophosphotidate, n-C18:1) (periplasm) | H2O + 1-octadec-11-enoyl-sn-glycerol 3-phosphate <=> 2 H+ + Glycerol-3-phosphate + octadecenoate | cytosol | 3.1.1.5 | TAGG_RS02610 | -
Lysophospholipase L2 (2-acylglycerophosphotidate, n-C18:0) | H2O + 2-octadecanoyl-sn-glycerol 3-phosphate <=> 2 H+ + Glycerol-3-phosphate + ocdca | cytosol | 3.1.1.5 | TAGG_RS02610 | -
Lysophospholipase L1 (2-acylglycerophosphotidate, n-C18:0) (periplasm) | H2O + 1-octadecanoyl-sn-glycerol 3-phosphate <=> H+ + Glycerol-3-phosphate + ocdca | cytosol | 3.1.1.5 | TAGG_RS02610 | -
Lysophospholipase L2 (2-acylglycerophosphotidate, n-C16:1) | H2O + 2-hexadec-9-enoyl-sn-glycerol 3-phosphate <=> 2 H+ + Glycerol-3-phosphate + hexadecenoate | cytosol | 3.1.1.5 | TAGG_RS02610 | -
Lysophospholipase L2 (2-acylglycerophosphotidate, n-C16:0) | H2O + 2-hexadecanoyl-sn-glycerol 3-phosphate <=> 2 H+ + Glycerol-3-phosphate + Palmitate | cytosol | 3.1.1.5 | TAGG_RS02610 | -
Lysophospholipase L2 (2-acylglycerophosphotidate, n-C14:0) | H2O + 2-tetradecanoyl-sn-glycerol 3-phosphate <=> 2 H+ + Glycerol-3-phosphate + Myristic acid | cytosol | 3.1.1.5 | TAGG_RS02610 | -
Lysophospholipase L1 (2-acylglycerophosphotidate, n-C16:1) (periplasm) | H2O + 1-hexadec-9-enoyl-sn-glycerol 3-phosphate <=> 2 H+ + Glycerol-3-phosphate + hexadecenoate | cytosol | 3.1.1.5 | TAGG_RS02610 | -
Lysophospholipase L1 (2-acylglycerophosphotidate, n-C14:0) (periplasm) | H2O + 1-tetradecanoyl-sn-glycerol 3-phosphate <=> H+ + Glycerol-3-phosphate + Myristic acid | cytosol | 3.1.1.5 | TAGG_RS02610 | -
sn-Glycero-3-phosphoethanolamine glycerophosphohydrolase | H+ + Glycerol-3-phosphate + Aminoethanol => H2O + Glycerophosphoethanolamine | cytosol | 3.1.4.2, 3.1.4.46 | - | -
Lysophospholipase L2 (2-acylglycerophosphoethanolamine, n-C18:1) | H2O + 2-Acyl-sn-glycero-3-phosphoethanolamine octadec-11-enoyl <=> H+ + Glycerophosphoethanolamine + octadecenoate | cytosol | 3.1.1.5 | TAGG_RS02610 | -
Lysophospholipase L2 (2-acylglycerophosphoethanolamine, n-C14:0) | H2O + 2-Acyl-sn-glycero-3-phosphoethanolamine tetradecanoyl <=> H+ + Glycerophosphoethanolamine + Myristic acid | cytosol | 3.1.1.5 | TAGG_RS02610 | -
Lysophospholipase L2 (2-acylglycerophosphoethanolamine, n-C18:0) | H2O + 2-Acyl-sn-glycero-3-phosphoethanolamine (n-C18:0) <=> H+ + Glycerophosphoethanolamine + ocdca | cytosol | 3.1.1.5 | TAGG_RS02610 | -
Lysophospholipase L1 (2-acylglycerophosphoethanolamine, n-C14:0) (periplasm) | H2O + 1-Acyl-sn-glycero-3-phosphoethanolamine tetradecanoyl <=> H+ + Glycerophosphoethanolamine + Myristic acid | cytosol | 3.1.1.5 | TAGG_RS02610 | -
Lysophospholipase L1 (2-acylglycerophosphoethanolamine, n-C12:0) (periplasm) | H2O + 1-Acyl-sn-glycero-3-phosphoethanolamine dodecanoyl <=> H+ + Glycerophosphoethanolamine + ddca | cytosol | 3.1.1.5 | TAGG_RS02610 | -
Lysophospholipase L1 (2-acylglycerophosphoethanolamine, n-C16:0) (periplasm) | H2O + 1-Acyl-sn-glycero-3-phosphoethanolamine hexadecanoyl <=> H+ + Palmitate + Glycerophosphoethanolamine | cytosol | 3.1.1.5 | TAGG_RS02610 | -
Lysophospholipase L1 (2-acylglycerophosphoglycerol, n-C16:0) (periplasm) | H2O + 1-Acyl-sn-glycero-3-phosphoglycerol hexadecanoyl <=> H+ + Palmitate + Glycerophosphoglycerol | cytosol | 3.1.1.5 | TAGG_RS02610 | -
Lysophospholipase L2 (2-acylglycerophosphoglycerol, n-C16:0) | H2O + 2-Acyl-sn-glycero-3-phosphoglycerol hexadecanoyl <=> H+ + Palmitate + Glycerophosphoglycerol | cytosol | 3.1.1.5 | TAGG_RS02610 | -
Lysophospholipase L1 (2-acylglycerophosphoglycerol, n-C16:1) (periplasm) | H2O + 1-Acyl-sn-glycero-3-phosphoglycerol hexadec-9-enoyl <=> H+ + Glycerophosphoglycerol + hexadecenoate | cytosol | 3.1.1.5 | TAGG_RS02610 | -
Lysophospholipase L2 (2-acylglycerophosphoglycerol, n-C12:0) | H2O + 2-Acyl-sn-glycero-3-phosphoglycerol dodecanoyl <=> H+ + ddca + Glycerophosphoglycerol | cytosol | 3.1.1.5 | TAGG_RS02610 | -
Lysophospholipase L1 (2-acylglycerophosphoglycerol, n-C12:0) (periplasm) | H2O + 1-Acyl-sn-glycero-3-phosphoglycerol dodecanoyl <=> H+ + ddca + Glycerophosphoglycerol | cytosol | 3.1.1.5 | TAGG_RS02610 | -
Lysophospholipase L1 (2-acylglycerophosphoglycerol, n-C18:0) (periplasm) | H2O + 1-Acyl-sn-glycero-3-phosphoglycerol octadecanoyl <=> H+ + ocdca + Glycerophosphoglycerol | cytosol | 3.1.1.5 | TAGG_RS02610 | -
Lysophospholipase L2 (2-acylglycerophosphoglycerol, n-C18:0) | H2O + 2-Acyl-sn-glycero-3-phosphoglycerol octadecanoyl <=> H+ + ocdca + Glycerophosphoglycerol | cytosol | 3.1.1.5 | TAGG_RS02610 | -
Phospholipase A2 (phosphatidylethanolamine, n-C18:0) (periplasm) | 3 H+ + ocdca + L-2-Lysophosphatidylethanolamine => H2O + phosphatidylethanolamine dioctadecanoyl | cytosol | 3.1.1.4 | - | -
Phospholipase A2 (phosphatidylglycerol, n-C18:0) (periplasm) | H+ + ocdca + 1-Acyl-sn-glycero-3-phosphoglycerol octadecanoyl => H2O + Phosphatidylglycerol dioctadecanoyl | cytosol | 3.1.1.4 | - | -
Lysophospholipase L1 (2-acylglycerophosphoglycerol, n-C14:1) (periplasm) | H2O + 1-Acyl-sn-glycero-3-phosphoglycerol tetradec-7-enoyl <=> H+ + Glycerophosphoglycerol + tetradecenoate | cytosol | 3.1.1.5 | TAGG_RS02610 | -
Lysophospholipase L2 (2-acylglycerophosphoglycerol, n-C14:0) | H2O + 2-Acyl-sn-glycero-3-phosphoglycerol tetradecanoyl <=> H+ + Glycerophosphoglycerol + Myristic acid | cytosol | 3.1.1.5 | TAGG_RS02610 | -
Lysophospholipase L2 (2-acylglycerophosphoglycerol, n-C18:1) | H2O + 2-Acyl-sn-glycero-3-phosphoglycerol octadec-11-enoyl <=> H+ + Glycerophosphoglycerol + octadecenoate | cytosol | 3.1.1.5 | TAGG_RS02610 | -
Lysophospholipase L1 (2-acylglycerophosphoglycerol, n-C14:0) (periplasm) | H2O + 1-Acyl-sn-glycero-3-phosphoglycerol tetradecanoyl <=> H+ + Glycerophosphoglycerol + Myristic acid | cytosol | 3.1.1.5 | TAGG_RS02610 | -
Lysophospholipase L1 (2-acylglycerophosphoglycerol, n-C18:1) (periplasm) | H2O + 1-Acyl-sn-glycero-3-phosphoglycerol octadec-11-enoyl <=> H+ + Glycerophosphoglycerol + octadecenoate | cytosol | 3.1.1.5 | TAGG_RS02610 | -
Lysophospholipase L2 (2-acylglycerophosphoglycerol, n-C16:1) | H2O + 2-Acyl-sn-glycero-3-phosphoglycerol hexadec-9-enoyl <=> H+ + Glycerophosphoglycerol + hexadecenoate | cytosol | 3.1.1.5 | TAGG_RS02610 | -
Lysophospholipase L2 (2-acylglycerophosphoethanolamine, n-C16:1) | H2O + 2-Acyl-sn-glycero-3-phosphoethanolamine hexadec-9-enoyl <=> H+ + Glycerophosphoethanolamine + hexadecenoate | cytosol | 3.1.1.5 | TAGG_RS02610 | -
Lysophospholipase L1 (2-acylglycerophosphoethanolamine, n-C14:1) (periplasm) | H2O + 1-Acyl-sn-glycero-3-phosphoethanolamine tetradec-7-enoyl <=> H+ + Glycerophosphoethanolamine + tetradecenoate | cytosol | 3.1.1.5 | TAGG_RS02610 | -
Glycerophosphodiester phosphodiesterase (Glycerophosphoglycerol) | H+ + Glycerol-3-phosphate + Glycerol => H2O + Glycerophosphoglycerol | cytosol | 3.1.4.46 | - | -
Lysophospholipase L1 (2-acylglycerophosphotidate, n-C14:1) (periplasm) | H2O + 1-tetradec-7-enoyl-sn-glycerol 3-phosphate => 2 H+ + Glycerol-3-phosphate + tetradecenoate | cytosol | 3.1.1.5 | TAGG_RS02610 | -
Lysophospholipase L2 (2-acylglycerophosphoglycerol, n-C14:1) | H2O + 2-Acyl-sn-glycero-3-phosphoglycerol tetradec-7-enoyl => H+ + Glycerophosphoglycerol + tetradecenoate | cytosol | 3.1.1.5 | TAGG_RS02610 | -
Lysophospholipase L2 (2-acylglycerophosphoethanolamine, n-C14:1) | H2O + 2-Acyl-sn-glycero-3-phosphoethanolamine tetradec-7-enoyl => H+ + Glycerophosphoethanolamine + tetradecenoate | cytosol | 3.1.1.5 | TAGG_RS02610 | -
Lysophospholipase L1 (2-acylglycerophosphoethanolamine, n-C18:0) (periplasm) | H2O + H+ + L-2-Lysophosphatidylethanolamine => Glycerophosphoethanolamine + ocdca | cytosol | 3.1.1.5 | TAGG_RS02610 | -
Lysophospholipase L2 (2-acylglycerophosphotidate, n-C14:1) | H2O + 2-tetradec-7-enoyl-sn-glycerol 3-phosphate => 2 H+ + Glycerol-3-phosphate + tetradecenoate | cytosol | 3.1.1.5 | TAGG_RS02610 | -
sn-Glycerol-3-phosphate:NAD+ 2-oxidoreductase | NADH + H+ + Glycerone-phosphate => NAD + Glycerol-3-phosphate | cytosol | 1.1.1.8, 1.1.1.94 | - | -